miR-targeted genes in leukocytes
Organism: Bos taurus. WikiPathways WP2003.
This pathway was inferred from Homo sapiens pathway WP2003.gpml (WP2003_r135699) with a 94.0% conversion rate.
Classified as: microRNA pathway; leukocyte

This cataloge pathway was created using the database from "http://diana.cslab.ece.ntua.gr/tarbase/" with exclusions based on evidance type. This pathway only incldes miR targeted genes expressed in Leukocyte cells. This pathway is meant for data mapping.

Interactions:
- (MIR1-1, MIR1-2) -> (CTSC, DNAJB1, CAP1, ANXA2, G6PD, RFT1, PRSS21, MRC2, NELFCD, GOLGA7, DDX5, TPM3, SFXN1, MTHFD2, ATP6V0A1, SNX6, YWHAQ, UNC93B1, CORO1C, PPIB, AP3D1, SAC3D1, ANPEP, NP, GAK, WDFY1, ARF4, ADPGK, SH3BGRL3, ARCN1, CSRP1, CDCP1, ADAR, SLC25A1, THBS1, WDR11, POM121 (POM121C))
- (bta-mir-133a-1, bta-mir-133a-2 (MIR133A-2)) -> PKM
- (bta-mir-30a (MIR30A), bta-mir-30b (MIR30B), bta-mir-30c, bta-mir-30f (MIR30F), bta-mir-30d (MIR30D), MIR30E) -> (TMED3, TNFAIP2 (LOC112443175), GNAI2, LMNB2, PTPA, IFRD1, PRPF40A, ATP2A2, FRG1, HNRNPM, NP, ADPGK, TMED10, MPDU1, ANPEP, SLC7A11, PTRH1, CDCP1, C3H1orf56, IDH1)
- MIR3074 -> MAPK14
- MIRLET7B -> (CAPG, THBS1, ATP6V0A1, RHOG, VPS39, ANAPC1, SLC1A4, POM121, TYMS, CDIPT, SCYL1, GYS1, POLR2C, HMGA1, RDH10, IFRD1, SNAP23, ATP6V1F)
- (bta-mir-16a (MIR16A), bta-mir-16b) -> (SPTLC1, CA12, HMOX1, C3H1orf56, PPIF, TNFSF9, TPM3, SHOC2, TMEM43, ACP2, MRPL20, ARHGDIA, TXN2, IFRD1, SERPINE2, IGF2R, TMEM109, KCNN4, RFT1, RTN4, PISD, NP, CDK5RAP1, CHORDC1, LAMTOR3, SEC24A)
- MIR155 -> (CTNNB1, BRPF3, CEBPB, MATR3, RAB6A, TXNRD1, RAB34, LPL, PDLIM5, PLXND1, FADS1, POLE4, GNA13, CDK5RAP3, DNAJB1, WDFY1, DCAF7, PHC2, TRAM1, RAB5C, TBCA, FMNL2)
- MIR133B -> PKM
- bta-mir-29b-1 -> MCL1
- MIR15A -> BCL2
- bta-mir-29d -> SRSF10
- bta-mir-15b (MIR15B) -> BCL2
- bta-mir-30a (MIR30A) -> (CDK6, THBS1, SLC7A6, tuba3 (LOC782966))
- (bta-mir-16a (MIR16A), bta-mir-16b) -> BCL2
- bta-mir-34a (MIR34A) -> CDK6
- bta-mir-200a -> ZEB1
- (bta-mir-124a-2 (MIR124A-2), bta-mir-124b (MIR124B), MIR124-1) -> (RDH10, ATP6V0E (LOC101905465), MAPK14, ACAA2, CD164)
- bta-mir-370 (MIR370) -> MAP3K8
- MIR200B -> ZEB1
- MIR127 -> BCL6
- MIR106A -> ARID4B
- MIR375 -> (USP1, ADIPOR2)
- MIR378A -> "TUSC2 / Fus1 , Fusion "
- MIR200C -> ZEB1

Genes and proteins (158): RDH10, TMED3, CTSC, DNAJB1, CAPG, THBS1, LOC112443175, SPTLC1, CA12, GNAI2, LMNB2, CAP1, ATP6V0A1, BCL6, SRSF10, ANXA2, G6PD, RHOG, PTPA, VPS39, RFT1, ARID4B, CTNNB1, PRSS21, MAP3K8, USP1, ADIPOR2, MIR15A, HMOX1, C3H1orf56, MRC2, IFRD1, PRPF40A, NELFCD, GOLGA7, ANAPC1, DDX5, CDK6, BRPF3, TPM3, LOC101905465, ATP2A2, SFXN1, SLC1A4, MTHFD2, BCL2, CEBPB, PPIF, PKM, TNFSF9, FRG1, HNRNPM, MIR16A, MIR127, TYMS, MIR3074, NP, MATR3, SHOC2, SNX6, MIR30A, TMEM43, MAPK14, YWHAQ, RAB6A, TXNRD1, RAB34, MIR378A, ACP2, UNC93B1, LPL, PDLIM5, PLXND1, CDIPT, MIR1-1, CORO1C, PPIB, MRPL20, ARHGDIA, MIR370, TXN2, SCYL1, GYS1, POLR2C, AP3D1, ZEB1, SAC3D1, ADPGK, FADS1, POLE4, ANPEP, HMGA1, MIR200C, SERPINE2, GAK, MIR200B, GNA13, IGF2R, CDK5RAP3, MIRLET7B, MIR375, TMEM109, MCL1, SLC7A6, KCNN4, TMED10, WDFY1, LOC782966, DCAF7, ARF4, MIR34A, MPDU1, RTN4, SLC7A11, PHC2, PISD, SH3BGRL3, ARCN1, CDK5RAP1, ACAA2, PTRH1, TRAM1, CHORDC1, SNAP23, CDCP1, CSRP1, ATP6V1F, ADAR, LAMTOR3, RAB5C, TBCA, SLC25A1, CD164, IDH1, SEC24A, bta-mir-200a, MIR106A, WDR11, FMNL2, bta-mir-16b, MIR1-2, MIR30B, bta-mir-30c, MIR30F, MIR30D, MIR30E, MIR124A-2, MIR124B, MIR133B, MIR15B, bta-mir-133a-1, MIR133A-2, bta-mir-29d, MIR155, bta-mir-29b-2, MIR24-2, POM121C, bta-mir-29b-1

References:
- Skoufos G et al. (2024) TarBase-v9.0 extends experimentally supported miRNA-gene interactions to cell-types and virally encoded miRNAs. Nucleic Acids Res. PMID 37986224